NAD(+) biosynthesis in Acinetobacter baumannii AB0057

Class: Cofactor biosynthesis. Proteins placed by automatic annotation (unreviewed entries).

Sub-pathway: NAD(+) from deamido-NAD(+) (L-Gln route)
Step 1 of 1: NAD(+) synthase (glutamine-hydrolyzing) (EC 6.3.5.1). Genes: nadE (AB57_0905, A0A7U4DG56)
  deamido-NAD(+) + L-glutamine + ATP + H2O = L-glutamate + AMP + diphosphate + NAD(+) + H(+) [RHEA:24384]

Sub-pathway: iminoaspartate from L-aspartate (oxidase route)
Step 1 of 1: L-aspartate oxidase (EC 1.4.3.16). Genes: AB57_2967 (A0A7U3Y8J7)
  L-aspartate + O2 = iminosuccinate + H2O2 [RHEA:25876]

Sub-pathway: nicotinate D-ribonucleotide from nicotinate
Step 1 of 1: nicotinate phosphoribosyltransferase (EC 6.3.4.21). Genes: pncB (AB57_3832, A0A7U3YA00)
  5-phospho-alpha-D-ribose 1-diphosphate + nicotinate + ATP + H2O = nicotinate beta-D-ribonucleotide + ADP + phosphate + diphosphate [RHEA:36163]

Sub-pathway: quinolinate from L-kynurenine
Step 2 of 3: kynureninase (EC 3.7.1.3). Genes: kynU (AB57_2299, A0A7U3Y7D5)
  3-hydroxy-L-kynurenine + H2O = 3-hydroxyanthranilate + L-alanine + H(+) [RHEA:25143]
  L-kynurenine + H2O = anthranilate + L-alanine + H(+) [RHEA:16813]

Sub-pathway: quinolinate from iminoaspartate
Step 1 of 1: quinolinate synthase (EC 2.5.1.72). Genes: nadA (AB57_0762, A0A7U4DG29)
  iminosuccinate + dihydroxyacetone phosphate = quinolinate + phosphate + 2 H2O + H(+) [RHEA:25888]

Sub-pathway: nicotinate D-ribonucleotide from quinolinate
Step 1 of 1: nicotinate-nucleotide diphosphorylase (carboxylating) (EC 2.4.2.19). Genes: AB57_0085 (A0A7U3Y3S4)
  nicotinate beta-D-ribonucleotide + CO2 + diphosphate = quinolinate + 5-phospho-alpha-D-ribose 1-diphosphate + 2 H(+) [RHEA:12733]
